Lipoprotein biosynthesis (signal peptide cleavage) in Flavobacterium salmonis

Class: Protein modification. Proteins placed by automatic annotation (unreviewed entries).

Other members. Genes: lspA (FLAT13_01603, A0A6V6YUY2)
